Vitamin B6 activation to pyridoxal phosphate

Organism: Canis familiaris
Source: Reactome R-CFA-964975; GO: vitamin B6 metabolic process (GO:0042816)

Inferred computationally, by protein orthology, from the curated human pathway; names of forms and residue numbers follow that pathway's proteins.

Evidence (PubMed): 10024608

Parent pathway: Metabolism of water-soluble vitamins and cofactors

Steps, following the curated links (steps without a link are placed after those that make their inputs):

(1) Pyridoxine is phosphorylated
Equation: PDX + ATP -> PDXP + ADP
Compartment: cytosol
Catalysed by: 2xPDXK:2xZn2+, pyridoxal kinase activity (EC 2.7.1.35)
Where:
  PDX = pyridoxine
  PDXP = pyridoxine 5'-phosphate
  2xPDXK:2xZn2+ = complex of 2 Zn2+, 2 PDXK
Evidence (PubMed): 10987144, 15249053
Next: step 2

(2) 2xPNPO:2xFMN oxidizes PDXP to PXLP
Equation: PDXP + O2 -> PXLP + H2O2
Compartment: cytosol
Catalysed by: 2xPNPO:2xFMN, pyridoxamine phosphate oxidase activity (EC 1.4.3.5)
Where:
  PXLP = pyridoxal 5'-phosphate(2-)
  2xPNPO:2xFMN = complex of 2 FMN, 2 PNPO
Evidence (PubMed): 15182361

(3) Pyridoxamine is phosphorylated
Equation: PXA + ATP -> PXAP + ADP
Compartment: cytosol
Catalysed by: 2xPDXK:2xZn2+, pyridoxal kinase activity (EC 2.7.1.35)
Where:
  PXA = pyridoxamine
  PXAP = pyridoxamine 5'-phosphate
Evidence (PubMed): 10987144, 15249053
Next: step 4

(4) 2xPNPO:2xFMN oxidizes PXAP to PXLP
Equation: PXAP + H2O + O2 -> NH4+ + PXLP + H2O2
Compartment: cytosol
Catalysed by: 2xPNPO:2xFMN, pyridoxamine phosphate oxidase activity (EC 1.4.3.5)
Evidence (PubMed): 15182361

(5) 2xPDXK:2xZn2+ phosphorylates PXL
Equation: ATP + PXL -> PXLP + ADP
Compartment: cytosol
Catalysed by: 2xPDXK:2xZn2+, pyridoxal kinase activity (EC 2.7.1.35)
Where:
  PXL = pyridoxal
Evidence (PubMed): 10987144, 15249053

Members (2): PDXK, PNPO